Organism: Petunia axillaris
Source: MapMan bin assignment (PLAZA 5.0)

Genes assigned to this bin (3):
- Peaxi162Scf00173g00513
- Peaxi162Scf00173g00046
- Peaxi162Scf00519g00710

MapMan bin: Secondary metabolism > terpenoids > mevalonate pathway > mevalonate diphosphate decarboxylase
Identifier: 9.1.1.6
Parent bin: Secondary metabolism > terpenoids > mevalonate pathway
